Organism: Oryza nivara
Source: OnivaraCyc enzyme list, placed on PMN pathways by enzyme name (computationally predicted pathway/genome database)

Reactions in order:
1. an acyl-CoA + sn-glycerol 3-phosphate => a 2-lysophosphatidate + coenzyme A (EC 2.3.1.15)
   enzyme: acyl-CoA:sn-glycerol-3-phosphate 1-O-acyltransferase, encoded by ONIVA02G29480, ONIVA06G14490, ONIVA06G10410, ONIVA05G26670, ONIVA05G19980, ONIVA05G19410, ONIVA05G10210, ONIVA12G13500, ONIVA01G26550, ONIVA12G14660, ONIVA10G20950, ONIVA02G01010, ONIVA10G09190, ONIVA03G41780, ONIVA01G14630, ONIVA01G14960, ONIVA08G01890, ONIVA03G30840, ONIVA01G12030, ONIVA07G12230, ONIVA03G04740, ONIVA02G34920
2. an acyl-CoA + a 2-lysophosphatidate => a phosphatidate + coenzyme A (EC 2.3.1.51)
   enzyme: acyl-CoA:1-acyl-sn-glycerol-3-phosphate 2-O-acyltransferase, encoded by ONIVA05G22610, ONIVA11G20700, ONIVA04G24950, ONIVA10G16390, ONIVA09G17750, ONIVA01G37950
3. H2O + a phosphatidate => phosphate + a 1,2-diacyl-sn-glycerol (EC 3.1.3.4)
   enzyme: phosphatidate phosphatase, encoded by ONIVA01G05320, ONIVA02G29330, ONIVA05G26010, ONIVA05G20290, ONIVA01G31280, ONIVA01G28960, ONIVA11G19630, ONIVA03G39440, ONIVA08G12440, ONIVA03G14630, ONIVA02G32150
   follows step 4
4. CTP + a 1,2-diacyl-sn-glycerol => CDP + a phosphatidate + H+ (EC 2.7.1.174)
   no enzyme is linked to this step in the database
5. 2 1,2-diacyl-sn-glycerol <=> a triacyl-sn-glycerol + a 2-acylglycerol (EC 2.3.1)
   no enzyme is linked to this step in the database
   follows step 3
6. a phosphatidylcholine + a 1,2-diacyl-sn-glycerol => a triacyl-sn-glycerol + a 2-lysophosphatidylcholine (EC 2.3.1.158)
   enzyme: Phospholipid:diacylglycerol acyltransferase, encoded by ONIVA09G12360, ONIVA02G39780
   follows step 3
7. a 1,2-diacyl-sn-glycerol + an acyl-CoA => a triacyl-sn-glycerol + coenzyme A (EC 2.3.1.20)
   enzyme: acyl-CoA:diacylglycerol acyltransferase, encoded by ONIVA06G15430, ONIVA05G26470, ONIVA01G30450, ONIVA05G06920, ONIVA05G02420, ONIVA09G17050, ONIVA01G36710, ONIVA02G32820, ONIVA06G22440
   follows step 3

Genes (50): ONIVA02G29480, ONIVA06G14490, ONIVA06G10410, ONIVA05G26670, ONIVA05G19980, ONIVA05G19410, ONIVA05G10210, ONIVA12G13500, ONIVA01G26550, ONIVA12G14660, ONIVA10G20950, ONIVA02G01010, ONIVA10G09190, ONIVA03G41780, ONIVA01G14630, ONIVA01G14960, ONIVA08G01890, ONIVA03G30840, ONIVA01G12030, ONIVA07G12230, ONIVA03G04740, ONIVA02G34920, ONIVA05G22610, ONIVA11G20700, ONIVA04G24950, ONIVA10G16390, ONIVA09G17750, ONIVA01G37950, ONIVA01G05320, ONIVA02G29330, ONIVA05G26010, ONIVA05G20290, ONIVA01G31280, ONIVA01G28960, ONIVA11G19630, ONIVA03G39440, ONIVA08G12440, ONIVA03G14630, ONIVA02G32150, ONIVA09G12360, ONIVA02G39780, ONIVA06G15430, ONIVA05G26470, ONIVA01G30450, ONIVA05G06920, ONIVA05G02420, ONIVA09G17050, ONIVA01G36710, ONIVA02G32820, ONIVA06G22440

Pathway name: diacylglycerol and triacylglycerol biosynthesis

Identifier: TRIGLSYN-PWY
Synonyms: triglyceride biosynthesis; Kennedy pathway; TAG biosynthesis
Pathway class: Fatty Acid and Lipid Biosynthesis
Linked pathways: a triacyl-sn-glycerol -> triacylglycerol degradation
Evidence in the reference record: experimental
References: PMID 22910056, 16135509, 2542283, 19150427

Summary (from the reference record of this pathway):
Triacylglycerol (TAG) is the major lipid reserve in plants and animals. The assembly of TAG occurs in the endoplasmic reticulum (ER). Four consecutive reactions are catalyzed by ER membrane bound enzymes. The two intermediates, phosphatidate and 1,2-diacylglycerol, are also substrates for the synthesis of membrane lipids glycosylglycerides and phosphoglycerides. Thus, the last step in the pathway, catalyzed by diacylglycerol acyltransferase, is the only dedicated step in triacylglycerol synthesis. The traditional Kennedy pathway does not include the reaction (EC 2.3.1.158, phospholipid:diacylglycerol acyltransferase, PDAT) where phospholipid is utilized as the acyl donor in TAG formation. The role of the PDAT route in TAG biosynthesis was clearly shown in yeast[PMID 10829075]. PDAT activity in plants was demonstrated in a few oil seed plants including caster bean[PMID 10829075]. The caster bean seeds have a high content of ricinoleat in the seed oil. Ricinoleat and other unusual fatty acids are modified from acyl groups linked to phospholipids, and transferred to TAG afterwards. PDAT was proposed playing an important role in the last step. However, the contribution of PDAT to TAG biosynthesis in other plants is not clear. Overexpressing or knockout of the Arabidopsis PDAT had no effect on TAG biosynthesis[PMID 15247387, 15907694]. The constitution of different species of saturated and unsaturated fatty acids at the sn-1, sn-2, and sn-3 positions of the glycerol backbone varies among different plants, and is determined by substrate specificities of the three acyltransferases involved in this pathway. The composition of distinct fatty acids in TAG determines the quality and property of lipids of different plants, and also contributes to cold temperature sensitivity of different plants.
